(S)-3-hydroxy-3-methylglutaryl-CoA degradation in Psychrobacter cryohalolentis K5

Class: Metabolic intermediate metabolism. Proteins placed by automatic annotation (unreviewed entries).

Sub-pathway: acetoacetate from (S)-3-hydroxy-3-methylglutaryl-CoA
Step 1 of 1: hydroxymethylglutaryl-CoA lyase (EC 4.1.3.4). Genes: Pcryo_0343 (Q1QDX6)
  (3S)-3-hydroxy-3-methylglutaryl-CoA = acetoacetate + acetyl-CoA [RHEA:24404]
